Organism: Chitinophaga dinghuensis. Proteins placed by automatic annotation (unreviewed entries).

Sub-pathway: D-alanine from L-alanine
Step 1 of 1: alanine racemase (EC 5.1.1.1). Genes: CLV59_110259 (A0A327VKH8)
  L-alanine = D-alanine [RHEA:20249]

Pathway: D-alanine biosynthesis (amino-acid biosynthesis) in Chitinophaga dinghuensis.
